A KEGG organism pathway
Organism: Rickettsia rickettsii Iowa (Prokaryotes > Bacteria > Alphaproteobacteria > Rickettsia)
The steps and any description are KEGG's general ones. This genome's genes are matched to them by orthology.

Reactions:
- Glycine => L-Serine. 5,10-Methylenetetrahydrofolate + Glycine + H2O <=> Tetrahydrofolate + L-Serine (R00945, EC 2.1.2.1). Catalysed by glycine hydroxymethyltransferase: RrIowa_1353.
- Oxaloacetate => (S)-Malate. (S)-Malate + NAD+ <=> Oxaloacetate + NADH + H+ (R00342, EC 1.1.1.37). Catalysed by malate dehydrogenase: RrIowa_0618.
- (2R)-3-Sulfolactate => 3-Sulfopyruvate. (2R)-3-Sulfolactate + NAD+ <=> 3-Sulfopyruvate + NADH + H+ (R07136, EC 1.1.1.37). Catalysed by malate dehydrogenase: RrIowa_0618.
- L-Serine => 5,10-Methylenetetrahydromethanopterin. L-Serine + 5,6,7,8-Tetrahydromethanopterin <=> 5,10-Methylenetetrahydromethanopterin + Glycine + H2O (R09099, EC 2.1.2.1). Catalysed by glycine hydroxymethyltransferase: RrIowa_1353.

Compounds on the reference map, across all species:
CO2; Pyruvate; Acetyl-CoA; Acetate; Oxaloacetate; Glycine; Glyoxylate; Formate; L-Serine; Formaldehyde; Phosphoenolpyruvate; L-Tyrosine; D-Fructose 6-phosphate; Tetrahydrofolate; Glycerone phosphate; D-Glyceraldehyde 3-phosphate; Methanol; 5,10-Methylenetetrahydrofolate; (S)-Malate; Hydroxypyruvate; Glycerone; 3-Phospho-D-glycerate; D-Ribulose 5-phosphate; Methylamine; Acetyl phosphate; D-Xylulose 5-phosphate; CO; D-Glycerate; 2-Oxoadipate; D-Fructose 1,6-bisphosphate; Tyramine; Dimethylamine; Trimethylamine; Sulfoacetaldehyde; 2-Phospho-D-glycerate; Methanofuran; Coenzyme F420; Formylmethanofuran; O-Phospho-L-serine; S-Formylglutathione; N-Methyl-L-glutamate; Reduced coenzyme F420; Trimethylamine N-oxide; 5,6,7,8-Tetrahydromethanopterin; 5-Formyl-5,6,7,8-tetrahydromethanopterin; Methane; 3-Phosphonooxypyruvate; Coenzyme M; 2-(Methylthio)ethanesulfonate; 5,10-Methenyltetrahydromethanopterin; L-Malyl-CoA; 5,10-Methylenetetrahydromethanopterin; 5-Methyl-5,6,7,8-tetrahydromethanopterin; Coenzyme B; 5-Amino-6-(1-D-ribitylamino)uracil; Coenzyme M 7-mercaptoheptanoylthreonine-phosphate heterodisulfide; 3-Sulfopyruvate; D-arabino-Hex-3-ulose 6-phosphate; (2R)-O-Phospho-3-sulfolactate; (2R)-3-Sulfolactate; S-(Hydroxymethyl)glutathione; (R)-(Homo)2-citrate; 2-Oxopimelate; 2-Oxosuberate; 7-Oxoheptanoic acid; 7-Mercaptoheptanoic acid; 7-Mercaptoheptanoylthreonine; (-)-threo-Iso(homo)2-citrate; (R)-(Homo)3-citrate; (-)-threo-Iso(homo)3-citrate; 5-Methyl-H4SPT; Tetrahydrosarcinapterin; Coenzyme F420-3; Coenzyme F420-1; Coenzyme F420-0; 7,8-Didemethyl-8-hydroxy-5-deazariboflavin; (2S)-Lactyl-2-diphospho-5'-guanosine; (2S)-2-Phospholactate; cis-(Homo)2-aconitate; cis-(Homo)3-aconitate; gamma-Glutamyltyramine; (5-Formylfuran-3-yl)methyl phosphate; [5-(Aminomethyl)furan-3-yl]methyl phosphate; [5-(Aminomethyl)furan-3-yl]methyl diphosphate; (4-{4-[2-(gamma-L-Glutamylamino)ethyl]phenoxymethyl}furan-2-yl)methanamine; 5-Amino-5-(4-hydroxybenzyl)-6-(D-ribitylimino)-5,6-dihydrouracil; Dehydro coenzyme F420-0; Enolpyruvoyl-2-diphospho-5'-guanosine

This pathway is Methane metabolism - Rickettsia rickettsii Iowa.
KEGG pathway rrj00680
Class: Metabolism > Energy metabolism

Methane is metabolized principally by methanotrophs and methanogens in the global carbon cycle. Methanotrophs consume methane as the only source of carbon, while methanogens produce methane as a metabolic byproduct. Methylotrophs, which are microorganisms that can obtain energy for growth by oxidizing one-carbon compounds, such as methanol and methane, are situated between methanotrophs and methanogens. Methanogens can obtain energy for growth by converting a limited number of substrates to methane under anaerobic conditions. Three types of methanogenic pathways are known: CO2 to methane, methanol to methane, and acetate to methane. Methanogens use 2-mercaptoethanesulfonate (CoM; coenzyme M) as the terminal methyl carrier in methanogenesis and have four enzymes for CoM biosynthesis. Coenzyme B-Coenzyme M heterodisulfide reductase (Hdr), requiring for the final reaction steps of methanogenic pathway, is divided into two types: cytoplasmic HdrABC in most methanogens and membrane-bound HdrED in Methanosarcina species. In methanotrophs and methyltrophs methane is oxidized to form formaldehyde, which is at the diverging point for further oxidation to CO2 for energy source and assimilation for biosynthesis. There are three pathways that convert formaldehyde to C2 or C3 compounds: serine pathway, ribulose monophosphate pathway, and xylulose monophosphate pathway. The first two pathways are found in prokaryotes and the third is found in yeast. As a special case of methylotrophs, various amines can be used as carbon sources in trimethylamine metabolism.

Related pathways:
- Glycolysis / Gluconeogenesis; Glycine, serine and threonine metabolism; Lysine biosynthesis; Glyoxylate and dicarboxylate metabolism; Other carbon fixation pathways; Folate biosynthesis; Nitrogen metabolism
